EMBL GEMs Italian clover phyllody phytoplasma str MA1: genome-scale metabolic model of Italian clover phyllody phytoplasma str MA1
Built automatically with CarveMe from the RefSeq genome (Machado et al. 2018, PMID 30192979).

The model has 495 reactions, 441 metabolites and 66 genes. Metabolites by compartment: cytosol 294, periplasm 78, extracellular space 69.
The model file names no subsystems; reactions are grouped by the subsystem or pathway that their identifiers have in BiGG, VMH, KEGG or MetaCyc, so a group may be only a fragment of its pathway.

Subsystems (reactions, genes):
- Glycerophospholipid metabolism: 101, 10
- Exchange and demand reactions: 67, 0
- Transport, Inner Membrane: 48, 2
- Transport: 45, 13
- Cofactor and Prosthetic Group Biosynthesis: 32, 7
- Nucleotide Salvage Pathway: 30, 11
- Transport, extracellular: 19, 0
- Alternate Carbon Metabolism: 18, 5
- Glycolysis / Gluconeogenesis: 15, 11
- Inorganic Ion Transport and Metabolism: 14, 1
- Cell Envelope Biosynthesis: 12, 0
- Transport, Outer Membrane Porin: 10, 0
- Methionine Metabolism: 7, 1
- Reactions with no subsystem: 5, 1
- NAD Metabolism: 5, 1
- Pyruvate metabolism: 4, 1
- Cysteine Metabolism: 4, 2
- Oxidative Phosphorylation: 3, 1
- Folate Metabolism: 3, 1
- Sterol Biosynthesis: 3, 0
- Pentose phosphate pathway: 3, 2
- Anaplerotic Reactions: 3, 1
- Threonine and Lysine Metabolism: 3, 1
- Nucleotide Metabolism: 2, 2
- Nucleotides: 2, 1
- TCA cycle: 2, 1
- Citric Acid Cycle: 2, 1
- Aromatic Compound degradation: 2, 0
- Purine and Pyrimidine Biosynthesis: 2, 2
- Pyrimidine metabolism: 2, 0
- Transport, Outer Membrane: 2, 0
- Nucleotides and nucleic acids: 2, 0
- Biomass and maintenance functions: 2, 3
- Gluconeogenesis: 2, 0
- Membrane Lipid Metabolism: 1, 0
- Purine synthesis: 1, 0
- Alanine and Aspartate Metabolism: 1, 0
- Arginine and proline metabolism: 1, 1
- Fatty Acid Metabolism: 1, 0
- Fructose and mannose metabolism: 1, 1
- Glycine, serine and threonine metabolism: 1, 0
- One carbon pool by folate: 1, 0
- Glycine and Serine Metabolism: 1, 0
- Glutamate metabolism: 1, 0
- Butanoate metabolism: 1, 0
- Tyrosine, Tryptophan, and Phenylalanine Metabolism: 1, 0
- Amino Acid Metabolism: 1, 0
- ATP-driven transport: 1, 0
- Vitamins and Cofactor Biosynthesis: 1, 0
- Sulfur metabolism: 1, 0
- Histidine metabolism: 1, 0
- Vitamin B6 metabolism: 1, 0
- Tryptophan metabolism: 1, 1

Biomass reaction Biomass reaction: 0.000215957 10-Formyltetrahydrofolate + 0.497466 L-Alanine + 0.000215957 S-Adenosyl-L-methionine + 0.286451 L-Arginine + 0.233442 L-Asparagine + 0.233442 L-Aspartate + 52.4155 ATP + 0.00504062 Calcium + 0.00504062 Chloride + 0.000557809 Coenzyme A + 9.68419e-05 Co2+ + 0.129292 CTP + 0.000686609 Cu2+ + 0.0886878 L-Cysteine + 0.0253397 DATP + 0.0261638 DCTP + 0.0261638 DGTP + 0.0253397 DTTP + 0.000215957 Flavin adenine dinucleotide oxidized + 0.00650293 Fe2+ + 0.00756142 Fe3+ + 0.254849 L-Glutamine + 0.254849 L-Glutamate + 0.59329 Glycine + 0.208303 GTP + 47.0666 H2O + 0.0917461 L-Histidine + 0.281354 L-Isoleucine + 0.189029 Potassium + 0.436303 L-Leucine + 0.332324 L-Lysine + 0.148832 L-Methionine + 0.00840103 Magnesium + 0.000215957 5,10-Methylenetetrahydrofolate + 0.000669178 Mn2+ + 9.68419e-05 Menaquinol 8 + 0.00177318 Nicotinamide adenine dinucleotide + 0.000432883 Nicotinamide adenine dinucleotide phosphate + 0.179414 L-Phenylalanine + 0.214074 L-Proline + 0.000215957 Pyridoxal 5'-phosphate + 0.000215957 Riboflavin + 0.208977 L-Serine + 0.004201 Sulfate + 0.000215957 5,6,7,8-Tetrahydrofolate + 0.000215957 Thiamine diphosphate + 0.245675 L-Threonine + 0.0550478 L-Tryptophan + 0.133541 L-Tyrosine + 0.0968419 Undecaprenyl-diphospho-N-acetylmuramoyl-(N-acetylglucosamine)-L-ala-D-glu-meso-2,6-diaminopimeloyl-D-ala-D-ala + 0.139553 UTP + 0.409798 L-Valine + 0.000330231 Zinc => 52.2462 ADP + 52.2462 H+ + 52.242 Phosphate + 0.749462 Diphosphate